Pathway: Valine, leucine and isoleucine biosynthesis - Kluyveromyces lactis
KEGG pathway kla00290
Organism: Kluyveromyces lactis (Eukaryotes > Fungi > Ascomycetes > Saccharomycetes)
Derived from the reference map by orthology, which does not show that the pathway is active here.
Class: Metabolism > Amino acid metabolism

Valine/isoleucine biosynthesis, pyruvate => valine / 2-oxobutanoate => isoleucine (module M00019, complete in this genome):
Step 1: Pyruvate => (S)-2-Acetolactate. (S)-2-Acetolactate + CO2 <=> 2 Pyruvate (R00226, EC 2.2.1.6). Catalysed by acetolactate synthase I/II/III large subunit: KLLA0_B12584g; acetolactate synthase I/III small subunit: KLLA0_F12364g.
Step 2: (S)-2-Acetolactate <=> 3-Hydroxy-3-methyl-2-oxobutanoic acid (R05071, EC 1.1.1.86). Catalysed by ketol-acid reductoisomerase: KLLA0_A02673g.
Step 3: 3-Hydroxy-3-methyl-2-oxobutanoic acid <=> (R)-2,3-Dihydroxy-3-methylbutanoate. (R)-2,3-Dihydroxy-3-methylbutanoate + NADP+ <=> 3-Hydroxy-3-methyl-2-oxobutanoic acid + NADPH + H+ (R04440, EC 1.1.1.86). Catalysed by ketol-acid reductoisomerase: KLLA0_A02673g.
  Alternative to steps 2-3: (S)-2-Acetolactate => (R)-2,3-Dihydroxy-3-methylbutanoate. (R)-2,3-Dihydroxy-3-methylbutanoate + NADP+ <=> (S)-2-Acetolactate + NADPH + H+ (R04439, EC 1.1.1.86). Catalysed by ketol-acid reductoisomerase: KLLA0_A02673g.
Step 4: (R)-2,3-Dihydroxy-3-methylbutanoate => 3-Methyl-2-oxobutanoic acid. (R)-2,3-Dihydroxy-3-methylbutanoate <=> 3-Methyl-2-oxobutanoic acid + H2O (R04441, EC 4.2.1.9). Catalysed by dihydroxy-acid dehydratase: KLLA0_F22022g.
Step 5: 3-Methyl-2-oxobutanoic acid => L-Valine. L-Valine + 2-Oxoglutarate <=> 3-Methyl-2-oxobutanoic acid + L-Glutamate (R01214, EC 2.6.1.42). Catalysed by branched-chain amino acid aminotransferase: KLLA0_A10307g.
Step 6: New starting compound: 2-Oxobutanoate => (S)-2-Aceto-2-hydroxybutanoate. Pyruvate + 2-Oxobutanoate <=> (S)-2-Aceto-2-hydroxybutanoate + CO2 (R08648, EC 2.2.1.6). Catalysed by acetolactate synthase I/II/III large subunit: KLLA0_B12584g; acetolactate synthase I/III small subunit: KLLA0_F12364g.
Step 7: (S)-2-Aceto-2-hydroxybutanoate <=> (R)-3-Hydroxy-3-methyl-2-oxopentanoate (R05069, EC 1.1.1.86). Catalysed by ketol-acid reductoisomerase: KLLA0_A02673g.
Step 8: (R)-3-Hydroxy-3-methyl-2-oxopentanoate <=> (R)-2,3-Dihydroxy-3-methylpentanoate. (R)-2,3-Dihydroxy-3-methylpentanoate + NADP+ <=> (R)-3-Hydroxy-3-methyl-2-oxopentanoate + NADPH + H+ (R05068, EC 1.1.1.86). Catalysed by ketol-acid reductoisomerase: KLLA0_A02673g.
Step 9: (R)-2,3-Dihydroxy-3-methylpentanoate => (S)-3-Methyl-2-oxopentanoic acid. (R)-2,3-Dihydroxy-3-methylpentanoate <=> (S)-3-Methyl-2-oxopentanoic acid + H2O (R05070, EC 4.2.1.9). Catalysed by dihydroxy-acid dehydratase: KLLA0_F22022g.
Step 10: (S)-3-Methyl-2-oxopentanoic acid => L-Isoleucine. L-Isoleucine + 2-Oxoglutarate <=> (S)-3-Methyl-2-oxopentanoic acid + L-Glutamate (R02199, EC 2.6.1.42). Catalysed by branched-chain amino acid aminotransferase: KLLA0_A10307g.

Leucine biosynthesis, 2-oxoisovalerate => 2-oxoisocaproate (module M00432, complete in this genome):
Step 1: 3-Methyl-2-oxobutanoic acid + Acetyl-CoA => alpha-Isopropylmalate. alpha-Isopropylmalate + CoA <=> Acetyl-CoA + 3-Methyl-2-oxobutanoic acid + H2O (R01213, EC 2.3.3.13). Catalysed by 2-isopropylmalate synthase: KLLA0_D14201g, KLLA0_F23529g.
Step 2: alpha-Isopropylmalate <=> (2R,3S)-3-Isopropylmalate. alpha-Isopropylmalate <=> 2-Isopropylmaleate + H2O (R03968, EC 4.2.1.33). Catalysed by 3-isopropylmalate dehydratase: KLLA0_A04961g. Then: (2R,3S)-3-Isopropylmalate <=> 2-Isopropylmaleate + H2O (R04001, EC 4.2.1.33). Catalysed by 3-isopropylmalate dehydratase: KLLA0_A04961g.
Step 3: (2R,3S)-3-Isopropylmalate => 4-Methyl-2-oxopentanoate. (2R,3S)-3-Isopropylmalate + NAD+ <=> (2S)-2-Isopropyl-3-oxosuccinate + NADH + H+ (R04426, EC 1.1.1.85). Catalysed by 3-isopropylmalate dehydrogenase: KLLA0_D04906g. Then: 4-Methyl-2-oxopentanoate + CO2 <=> (2S)-2-Isopropyl-3-oxosuccinate (R01652). Non-enzymatic.

Further reactions:
  L-Threonine => 2-Oxobutanoate. L-Threonine <=> 2-Oxobutanoate + Ammonia (R00996, EC 4.3.1.19). Catalysed by threonine dehydratase: KLLA0_E19779g; L-serine/L-threonine ammonia-lyase: KLLA0_C00440g, KLLA0_E01805g.
  D-erythro-3-Methylmalate => 2-Oxobutanoate. 2-Oxobutanoate + CO2 + NADH + H+ <=> D-erythro-3-Methylmalate + NAD+ (R00994, EC 1.1.1.85). Catalysed by 3-isopropylmalate dehydrogenase: KLLA0_D04906g.
  L-Leucine <=> 4-Methyl-2-oxopentanoate. L-Leucine + 2-Oxoglutarate <=> 4-Methyl-2-oxopentanoate + L-Glutamate (R01090, EC 2.6.1.42). Catalysed by branched-chain amino acid aminotransferase: KLLA0_A10307g.

Modules complete in this genome:
  Valine/isoleucine biosynthesis, pyruvate => valine / 2-oxobutanoate => isoleucine (M00019)
  Isoleucine biosynthesis, threonine => 2-oxobutanoate => isoleucine (M00570)
  Leucine biosynthesis, 2-oxoisovalerate => 2-oxoisocaproate (M00432)
